Pathway: Glycine, serine and threonine metabolism - Gossypium arboreum (tree cotton)
KEGG pathway gab00260
Organism: Gossypium arboreum (tree cotton) (Eukaryotes > Plants > Eudicots > Mallow family)
Projected from a reference pathway through KEGG orthologs, so not all of it need apply to this organism.
Class: Metabolism > Amino acid metabolism

[Threonine biosynthesis, aspartate => homoserine => threonine (module M00018, complete in this genome)]
Step 1: L-Aspartate => 4-Phospho-L-aspartate. ATP + L-Aspartate <=> ADP + 4-Phospho-L-aspartate (R00480, EC 2.7.2.4). Catalysed by aspartate kinase: 108457432, 108476875; bifunctional aspartokinase / homoserine dehydrogenase 1: 108465714, 108469815.
Step 2: 4-Phospho-L-aspartate => L-Aspartate 4-semialdehyde. L-Aspartate 4-semialdehyde + Orthophosphate + NADP+ <=> 4-Phospho-L-aspartate + NADPH + H+ (R02291, EC 1.2.1.11). Catalysed by aspartate-semialdehyde dehydrogenase: 108461227, 108465202.
Step 3: L-Aspartate 4-semialdehyde <=> L-Homoserine. L-Homoserine + NAD+ <=> L-Aspartate 4-semialdehyde + NADH + H+ (R01773, EC 1.1.1.3). Catalysed by bifunctional aspartokinase / homoserine dehydrogenase 1: 108465714, 108469815. Alternatively: L-Homoserine + NADP+ <=> L-Aspartate 4-semialdehyde + NADPH + H+ (R01775, EC 1.1.1.3). Catalysed by bifunctional aspartokinase / homoserine dehydrogenase 1: 108465714, 108469815.
Step 4: L-Homoserine => O-Phospho-L-homoserine. ATP + L-Homoserine <=> ADP + O-Phospho-L-homoserine (R01771, EC 2.7.1.39). Catalysed by homoserine kinase: 108476016.
Step 5: O-Phospho-L-homoserine => L-Threonine. O-Phospho-L-homoserine + H2O <=> L-Threonine + Orthophosphate (R01466, EC 4.2.3.1). Catalysed by threonine synthase: 108474053, 108486453.

[Serine biosynthesis, glycerate-3P => serine (module M00020, complete in this genome)]
Step 1: 3-Phospho-D-glycerate <=> 3-Phosphonooxypyruvate. 3-Phospho-D-glycerate + NAD+ <=> 3-Phosphonooxypyruvate + NADH + H+ (R01513, EC 1.1.1.95). Catalysed by D-3-phosphoglycerate dehydrogenase / 2-oxoglutarate reductase: 108460062, 108479886, 108484569, 108486367.
Step 2: 3-Phosphonooxypyruvate <=> O-Phospho-L-serine. O-Phospho-L-serine + 2-Oxoglutarate <=> 3-Phosphonooxypyruvate + L-Glutamate (R04173, EC 2.6.1.52). Catalysed by phosphoserine aminotransferase: 108466999.
Step 3: O-Phospho-L-serine => L-Serine. O-Phospho-L-serine + H2O <=> L-Serine + Orthophosphate (R00582, EC 3.1.3.3). Catalysed by phosphoserine phosphatase: 108458223, 108478541, 108484030.

[Betaine biosynthesis, choline => betaine (module M00555, complete in this genome)]
Step 1: Choline => Betaine aldehyde. Choline + Oxygen + 2 Reduced ferredoxin + 2 H+ <=> Betaine aldehyde + 2 H2O + 2 Oxidized ferredoxin (R07409, EC 1.14.15.7). Catalysed by choline monooxygenase: 108457846.
Step 2: Betaine aldehyde => Betaine. Betaine aldehyde + NAD+ + H2O <=> Betaine + NADH + 2 H+ (R02565, EC 1.2.1.8). Catalysed by betaine-aldehyde dehydrogenase: 108477620, 108486565; aldehyde dehydrogenase family 7 member A1: 108473666. Alternatively: Betaine aldehyde + NADP+ + H2O <=> Betaine + NADPH + 2 H+ (R02566, EC 1.2.1.8). Catalysed by betaine-aldehyde dehydrogenase: 108477620, 108486565; aldehyde dehydrogenase family 7 member A1: 108473666.

[Glycine cleavage system (module M00621, complete in this genome)]
Step 1: Glycine + Lipoylprotein <=> [Protein]-S8-aminomethyldihydrolipoyllysine + CO2 (R03425, EC 1.4.4.2). Catalysed by glycine cleavage system P protein (glycine dehydrogenase): 108456146, 108486319.
Step 2: [Protein]-S8-aminomethyldihydrolipoyllysine + Tetrahydrofolate <=> Dihydrolipoylprotein + 5,10-Methylenetetrahydrofolate + Ammonia (R04125, EC 2.1.2.10). Catalysed by glycine cleavage system T protein (aminomethyltransferase): 108453080, 108486533.
Step 3: Dihydrolipoylprotein => Lipoylprotein. Dihydrolipoylprotein + NAD+ <=> Lipoylprotein + NADH + H+ (R03815, EC 1.8.1.4). Catalysed by dihydrolipoyl dehydrogenase: 108456762, 108457062, 108476075.
Step 4: From the substrate of step 2: Glycine + Tetrahydrofolate => Ammonia + 5,10-Methylenetetrahydrofolate. Glycine + Tetrahydrofolate + NAD+ <=> 5,10-Methylenetetrahydrofolate + Ammonia + CO2 + NADH + H+ (R01221, EC 1.4.1.27). Catalysed by glycine cleavage system P protein (glycine dehydrogenase): 108456146, 108486319; dihydrolipoyl dehydrogenase: 108456762, 108457062, 108476075; glycine cleavage system T protein (aminomethyltransferase): 108453080, 108486533; glycine cleavage system H protein: 108462979, 108476672, 108481779.

[Betaine degradation, bacteria, betaine => pyruvate (module M00975, partly present)]
Step 1: Betaine => N,N-Dimethylglycine. Reaction R13016. No gene is listed for this step.
Step 2: N,N-Dimethylglycine => Sarcosine. Reaction R01564 or R01565 or R13028. No gene is listed for this step.
Step 3: Sarcosine => Glycine. Sarcosine + H2O + Oxygen <=> Glycine + Formaldehyde + Hydrogen peroxide (R00610, EC 1.5.3.1). Catalysed by sarcosine oxidase / L-pipecolate oxidase: 108486417.
Step 4: Glycine <=> L-Serine. 5,10-Methylenetetrahydrofolate + Glycine + H2O <=> Tetrahydrofolate + L-Serine (R00945, EC 2.1.2.1). Catalysed by glycine hydroxymethyltransferase: 108453532, 108456985, 108460652, 108464541, 108474114, 108475949, 108479659, 108486534, 108489305.
Step 5: L-Serine => Pyruvate. L-Serine <=> Pyruvate + Ammonia (R00220, EC 4.3.1.19). Catalysed by threonine dehydratase: 108454355, 108460718.

[Further reactions]
* L-Threonine <=> Glycine. L-Threonine <=> Glycine + Acetaldehyde (R00751, EC 4.1.2.48). Catalysed by threonine aldolase: 108460748, 108461219, 108472727.
* Aminoacetone => Methylglyoxal. Aminoacetone + H2O + Oxygen <=> Methylglyoxal + Ammonia + Hydrogen peroxide (R02529, EC 1.4.3.21). Catalysed by primary-amine oxidase: 108449979, 108456180, 108470078, 108474368, 108479511, 108482396, 108482850.
* Glycine <=> Glyoxylate. Glycine + 2-Oxoglutarate <=> Glyoxylate + L-Glutamate (R00372, EC 2.6.1.4, 2.6.1.44). Catalysed by alanine-glyoxylate transaminase / (R)-3-amino-2-methylpropionate-pyruvate transaminase: 108454044, 108474449, 108488629, 108489650; alanine-glyoxylate transaminase / serine-glyoxylate transaminase / serine-pyruvate transaminase: 108449982, 108450676; glutamate--glyoxylate aminotransferase: 108473496.
* Glycine <=> L-Allothreonine. L-Allothreonine <=> Glycine + Acetaldehyde (R06171, EC 4.1.2.48). Catalysed by threonine aldolase: 108460748, 108461219, 108472727.
* L-Threonine => 2-Oxobutanoate. L-Threonine <=> 2-Oxobutanoate + Ammonia (R00996, EC 4.3.1.19). Catalysed by threonine dehydratase: 108454355, 108460718.
* L-Serine <=> Hydroxypyruvate. L-Serine + Pyruvate <=> Hydroxypyruvate + L-Alanine (R00585, EC 2.6.1.51). Catalysed by alanine-glyoxylate transaminase / serine-glyoxylate transaminase / serine-pyruvate transaminase: 108449982, 108450676.
* L-Serine <=> Glycine. L-Serine + Glyoxylate <=> Hydroxypyruvate + Glycine (R00588, EC 2.6.1.45). Catalysed by alanine-glyoxylate transaminase / serine-glyoxylate transaminase / serine-pyruvate transaminase: 108449982, 108450676.
* L-Serine <=> D-Serine (R00589, EC 5.1.1.18). Catalysed by serine racemase: 108482877.
* L-Serine => L-Tryptophan. L-Serine + Indoleglycerol phosphate <=> L-Tryptophan + D-Glyceraldehyde 3-phosphate + H2O (R02722, EC 4.2.1.20). Catalysed by tryptophan synthase alpha chain: 108467728; tryptophan synthase beta chain: 108460030, 108463826; tryptophan synthase beta chain: 108450714.
* D-Glycerate <=> Hydroxypyruvate. D-Glycerate + NAD+ <=> Hydroxypyruvate + NADH + H+ (R01388, EC 1.1.1.29, 1.1.1.81). Catalysed by glycerate dehydrogenase: 108464364; glyoxylate/hydroxypyruvate reductase: 108453317, 108453839, 108461633, 108480625, 108482795.
* D-Glycerate <=> Hydroxypyruvate. D-Glycerate + NADP+ <=> Hydroxypyruvate + NADPH + H+ (R01392, EC 1.1.1.79, 1.1.1.81). Catalysed by glyoxylate/hydroxypyruvate reductase: 108453317, 108453839, 108461633, 108480625, 108482795.
* D-Glycerate => 3-Phospho-D-glycerate. ATP + D-Glycerate <=> ADP + 3-Phospho-D-glycerate (R01514, EC 2.7.1.31). Catalysed by D-glycerate 3-kinase: 108451786, 108461868.
* 2-Phospho-D-glycerate <=> 3-Phospho-D-glycerate (R01518, EC 5.4.2.11, 5.4.2.12). Catalysed by 2,3-bisphosphoglycerate-dependent phosphoglycerate mutase: 108469931, 108483979; 2,3-bisphosphoglycerate-independent phosphoglycerate mutase: 108463902, 108476273, 108488716; 2,3-bisphosphoglycerate-dependent phosphoglycerate mutase: 108472447.

[Modules complete in this genome]
* Serine biosynthesis, glycerate-3P => serine (M00020)
* Threonine biosynthesis, aspartate => homoserine => threonine (M00018)
* Betaine biosynthesis, choline => betaine (M00555)
* Glycine cleavage system (M00621)
